Organism: Calamus simplicifolius
Source: MapMan bin assignment (PLAZA 5.0)

Genes assigned to this bin (1):
- CALSI_Maker00018191

MapMan bin: Protein homeostasis > proteolysis > serine-type peptidase activities > mitochondrion Clp-type protease complex > proteolytic component ClpP2
Identifier: 19.4.2.8.1
Parent bin: Protein homeostasis > proteolysis > serine-type peptidase activities > mitochondrion Clp-type protease complex
